# Valine, leucine and isoleucine degradation - Tetrahymena thermophila
KEGG pathway tet00280
Organism: Tetrahymena thermophila (Eukaryotes > Protists > Alveolates > Ciliates)
The steps and any description are KEGG's general ones. This genome's genes are matched to them by orthology.
Class: Metabolism > Amino acid metabolism

Leucine degradation, leucine => acetoacetate + acetyl-CoA (module M00036, complete in this genome)
1. L-Leucine <=> 4-Methyl-2-oxopentanoate. L-Leucine + 2-Oxoglutarate <=> 4-Methyl-2-oxopentanoate + L-Glutamate (R01090, EC 2.6.1.42). Catalysed by branched-chain amino acid aminotransferase: TTHERM_00765280.
2. 4-Methyl-2-oxopentanoate + Enzyme N6-(lipoyl)lysine => [Dihydrolipoyllysine-residue (2-methylpropanoyl)transferase] S-(3-methylbutanoyl)dihydrolipoyllysine. 4-Methyl-2-oxopentanoate + Thiamin diphosphate <=> 3-Methyl-1-hydroxybutyl-ThPP + CO2 (R07601, EC 1.2.4.4). Catalysed by 2-oxoisovalerate dehydrogenase E1 component subunit alpha: TTHERM_00325580; 2-oxoisovalerate dehydrogenase E1 component subunit beta: TTHERM_00704010. Then: 3-Methyl-1-hydroxybutyl-ThPP + Enzyme N6-(lipoyl)lysine <=> [Dihydrolipoyllysine-residue (2-methylpropanoyl)transferase] S-(3-methylbutanoyl)dihydrolipoyllysine + Thiamin diphosphate (R07602, EC 1.2.4.4). Catalysed by 2-oxoisovalerate dehydrogenase E1 component subunit alpha: TTHERM_00325580; 2-oxoisovalerate dehydrogenase E1 component subunit beta: TTHERM_00704010.
3. [Dihydrolipoyllysine-residue (2-methylpropanoyl)transferase] S-(3-methylbutanoyl)dihydrolipoyllysine => 3-Methylbutanoyl-CoA + Enzyme N6-(dihydrolipoyl)lysine. 3-Methylbutanoyl-CoA + Enzyme N6-(dihydrolipoyl)lysine <=> CoA + [Dihydrolipoyllysine-residue (2-methylpropanoyl)transferase] S-(3-methylbutanoyl)dihydrolipoyllysine (R04097, EC 2.3.1.168). Catalysed by 2-oxoisovalerate dehydrogenase E2 component (dihydrolipoyl transacylase): TTHERM_00794540.
4. Enzyme N6-(dihydrolipoyl)lysine => Enzyme N6-(lipoyl)lysine. Enzyme N6-(dihydrolipoyl)lysine + NAD+ <=> Enzyme N6-(lipoyl)lysine + NADH + H+ (R07618, EC 1.8.1.4). Catalysed by dihydrolipoyl dehydrogenase: TTHERM_00043870.
5. From the product of step 3: 3-Methylbutanoyl-CoA => 3-Methylcrotonyl-CoA. 3-Methylbutanoyl-CoA + FAD <=> 3-Methylcrotonyl-CoA + FADH2 (R04095, EC 1.3.8.4). Catalysed by isovaleryl-CoA dehydrogenase: TTHERM_01019590.
6. 3-Methylcrotonyl-CoA => 3-Methylglutaconyl-CoA. ATP + 3-Methylcrotonyl-CoA + HCO3- <=> ADP + Orthophosphate + 3-Methylglutaconyl-CoA (R04138, EC 6.4.1.4). Catalysed by 3-methylcrotonyl-CoA carboxylase alpha subunit: TTHERM_00502240; 3-methylcrotonyl-CoA carboxylase beta subunit: TTHERM_00088050.
7. 3-Methylglutaconyl-CoA <=> (S)-3-Hydroxy-3-methylglutaryl-CoA. (S)-3-Hydroxy-3-methylglutaryl-CoA <=> 3-Methylglutaconyl-CoA + H2O (R02085, EC 4.2.1.18). Catalysed by methylglutaconyl-CoA hydratase: TTHERM_00052130.
8. (S)-3-Hydroxy-3-methylglutaryl-CoA => Acetoacetate. (S)-3-Hydroxy-3-methylglutaryl-CoA <=> Acetyl-CoA + Acetoacetate (R01360, EC 4.1.3.4). Catalysed by hydroxymethylglutaryl-CoA lyase: TTHERM_00686100.

Further reactions
- 3-Methyl-2-oxobutanoic acid + Thiamin diphosphate => 2-Methyl-1-hydroxypropyl-ThPP. 3-Methyl-2-oxobutanoic acid + Thiamin diphosphate <=> 2-Methyl-1-hydroxypropyl-ThPP + CO2 (R07599, EC 1.2.4.4). Catalysed by 2-oxoisovalerate dehydrogenase E1 component subunit alpha: TTHERM_00325580; 2-oxoisovalerate dehydrogenase E1 component subunit beta: TTHERM_00704010.
- 2-Methyl-1-hydroxypropyl-ThPP + Enzyme N6-(lipoyl)lysine <=> [Dihydrolipoyllysine-residue (2-methylpropanoyl)transferase] S-(2-methylpropanoyl)dihydrolipoyllysine + Thiamin diphosphate (R07600, EC 1.2.4.4). Catalysed by 2-oxoisovalerate dehydrogenase E1 component subunit alpha: TTHERM_00325580; 2-oxoisovalerate dehydrogenase E1 component subunit beta: TTHERM_00704010.
- (S)-3-Methyl-2-oxopentanoic acid + Thiamin diphosphate => 2-Methyl-1-hydroxybutyl-ThPP. (S)-3-Methyl-2-oxopentanoic acid + Thiamin diphosphate <=> 2-Methyl-1-hydroxybutyl-ThPP + CO2 (R07603, EC 1.2.4.4). Catalysed by 2-oxoisovalerate dehydrogenase E1 component subunit alpha: TTHERM_00325580; 2-oxoisovalerate dehydrogenase E1 component subunit beta: TTHERM_00704010.
- Enzyme N6-(lipoyl)lysine + 2-Methyl-1-hydroxybutyl-ThPP => [Dihydrolipoyllysine-residue (2-methylpropanoyl)transferase] S-(2-methylbutanoyl)dihydrolipoyllysine + Thiamin diphosphate. 2-Methyl-1-hydroxybutyl-ThPP + Enzyme N6-(lipoyl)lysine <=> [Dihydrolipoyllysine-residue (2-methylpropanoyl)transferase] S-(2-methylbutanoyl)dihydrolipoyllysine + Thiamin diphosphate (R07604, EC 1.2.4.4). Catalysed by 2-oxoisovalerate dehydrogenase E1 component subunit alpha: TTHERM_00325580; 2-oxoisovalerate dehydrogenase E1 component subunit beta: TTHERM_00704010.
- [Dihydrolipoyllysine-residue (2-methylpropanoyl)transferase] S-(2-methylbutanoyl)dihydrolipoyllysine => (S)-2-Methylbutanoyl-CoA + Enzyme N6-(dihydrolipoyl)lysine. (S)-2-Methylbutanoyl-CoA + Enzyme N6-(dihydrolipoyl)lysine <=> CoA + [Dihydrolipoyllysine-residue (2-methylpropanoyl)transferase] S-(2-methylbutanoyl)dihydrolipoyllysine (R03174, EC 2.3.1.168). Catalysed by 2-oxoisovalerate dehydrogenase E2 component (dihydrolipoyl transacylase): TTHERM_00794540.
- 2-Methylbut-2-enoyl-CoA => (2S,3S)-3-Hydroxy-2-methylbutanoyl-CoA. (2S,3S)-3-Hydroxy-2-methylbutanoyl-CoA <=> 2-Methylbut-2-enoyl-CoA + H2O (R04204, EC 4.2.1.17). Catalysed by enoyl-CoA hydratase: TTHERM_00055990.
- (2S,3S)-3-Hydroxy-2-methylbutanoyl-CoA <=> 2-Methylacetoacetyl-CoA. (2S,3S)-3-Hydroxy-2-methylbutanoyl-CoA + NAD+ <=> 2-Methylacetoacetyl-CoA + NADH + H+ (R04203, EC 1.1.1.178, 1.1.1.35). Catalysed by 3-hydroxyacyl-CoA dehydrogenase / 3-hydroxy-2-methylbutyryl-CoA dehydrogenase: TTHERM_00085280, TTHERM_00085290, TTHERM_00085300, TTHERM_00085310.
- 2-Methylacetoacetyl-CoA => Propanoyl-CoA + Acetyl-CoA. Propanoyl-CoA + Acetyl-CoA <=> CoA + 2-Methylacetoacetyl-CoA (R00927, EC 2.3.1.16). Catalysed by acetyl-CoA acyltransferase 1: TTHERM_00899460.
- Acetyl-CoA <=> Acetoacetyl-CoA. 2 Acetyl-CoA <=> CoA + Acetoacetyl-CoA (R00238, EC 2.3.1.16, 2.3.1.9). Catalysed by acetyl-CoA C-acetyltransferase: TTHERM_000091579, TTHERM_00277470, TTHERM_00926980; acetyl-CoA acyltransferase 1: TTHERM_00899460.
- [Dihydrolipoyllysine-residue (2-methylpropanoyl)transferase] S-(2-methylpropanoyl)dihydrolipoyllysine => 2-Methylpropanoyl-CoA + Enzyme N6-(dihydrolipoyl)lysine. 2-Methylpropanoyl-CoA + Enzyme N6-(dihydrolipoyl)lysine <=> CoA + [Dihydrolipoyllysine-residue (2-methylpropanoyl)transferase] S-(2-methylpropanoyl)dihydrolipoyllysine (R02662, EC 2.3.1.168). Catalysed by 2-oxoisovalerate dehydrogenase E2 component (dihydrolipoyl transacylase): TTHERM_00794540.
- 2-Methylprop-2-enoyl-CoA => (S)-3-Hydroxyisobutyryl-CoA. 2-Methylprop-2-enoyl-CoA + H2O <=> (S)-3-Hydroxyisobutyryl-CoA (R04224, EC 4.2.1.17). Catalysed by enoyl-CoA hydratase: TTHERM_00055990.
- (S)-3-Hydroxyisobutyryl-CoA => (S)-3-Hydroxyisobutyrate. (S)-3-Hydroxyisobutyryl-CoA + H2O <=> CoA + (S)-3-Hydroxyisobutyrate (R05064, EC 3.1.2.4). Catalysed by 3-hydroxyisobutyryl-CoA hydrolase: TTHERM_00214740, TTHERM_00237260.
- (S)-3-Hydroxyisobutyrate <=> (S)-Methylmalonate semialdehyde. (S)-3-Hydroxyisobutyrate + NAD+ <=> (S)-Methylmalonate semialdehyde + NADH + H+ (R05066, EC 1.1.1.31). Catalysed by 3-hydroxyisobutyrate dehydrogenase: TTHERM_01123840.
- (S)-Methylmalonate semialdehyde => Methylmalonate. (S)-Methylmalonate semialdehyde + NAD+ + H2O <=> Methylmalonate + NADH + H+ (R03869, EC 1.2.1.3). Catalysed by aldehyde dehydrogenase (NAD+): TTHERM_00405530, TTHERM_00530250, TTHERM_00729250; aldehyde dehydrogenase family 7 member A1: TTHERM_00678220.
- 3-Methylcrotonyl-CoA <=> 3-Hydroxyisovaleryl-CoA. 3-Hydroxyisovaleryl-CoA <=> 3-Methylcrotonyl-CoA + H2O (R04137, EC 4.2.1.17). Catalysed by enoyl-CoA hydratase: TTHERM_00055990.
- Acetoacetate <=> Acetoacetyl-CoA. Succinyl-CoA + Acetoacetate <=> Succinate + Acetoacetyl-CoA (R00410, EC 2.8.3.5). Catalysed by 3-oxoacid CoA-transferase: TTHERM_00147510, TTHERM_00442180.
- L-Valine <=> 3-Methyl-2-oxobutanoic acid. L-Valine + 2-Oxoglutarate <=> 3-Methyl-2-oxobutanoic acid + L-Glutamate (R01214, EC 2.6.1.42). Catalysed by branched-chain amino acid aminotransferase: TTHERM_00765280.
- 2-Methyl-3-oxopropanoate => Propanoyl-CoA. 2-Methyl-3-oxopropanoate + CoA + NAD+ <=> Propanoyl-CoA + CO2 + NADH + H+ (R00922, EC 1.2.1.27). Catalysed by malonate-semialdehyde dehydrogenase (acetylating) / methylmalonate-semialdehyde dehydrogenase: TTHERM_00299840.
- L-Isoleucine <=> (S)-3-Methyl-2-oxopentanoic acid. L-Isoleucine + 2-Oxoglutarate <=> (S)-3-Methyl-2-oxopentanoic acid + L-Glutamate (R02199, EC 2.6.1.42). Catalysed by branched-chain amino acid aminotransferase: TTHERM_00765280.

Modules complete in this genome
- Leucine degradation, leucine => acetoacetate + acetyl-CoA (M00036)
